EMBL GEMs Sphingobacterium thalpophilum DSM 11723: Glycine and Serine Metabolism
Organism: Sphingobacterium thalpophilum DSM 11723
7 reactions and 11 genes.
The model file names no subsystems; reactions are grouped by the subsystem or pathway that their identifiers have in BiGG, VMH, KEGG or MetaCyc, so a group may be only a fragment of its pathway.

reaction | equation | compartment | EC | gene rule | PMID
D-serine dehydrogenase | NADP+ + D-Serine ⇌ 2-Aminomalonate semialdehyde + H+ + NADPH | cytosol | - | FGL37_RS23950 [WP_028068469_1] | -
L-serine dehydrogenase | NADP+ + L-Serine ⇌ 2-Aminomalonate semialdehyde + H+ + NADPH | cytosol | 1.1.1.276 | FGL37_RS23950 [WP_028068469_1] | -
Glycine hydroxymethyltransferase, reversible | L-Serine + 5,6,7,8-Tetrahydrofolate ⇌ Glycine + H2O + 5,10-Methylenetetrahydrofolate | cytosol | 2.1.2.1 | glyA [WP_028072607_1] | -
Glycine C-acetyltransferase | Acetyl-CoA + Glycine ⇌ L-2-Amino-3-oxobutanoate + CoA | cytosol | 2.3.1.37 | kbl [WP_028069377_1] or spt [WP_028072157_1] | -
Phosphoglycerate dehydrogenase | 3-Phospho-D-glycerate + NAD+ → 3-Phosphohydroxypyruvate + H+ + NADH | cytosol | 1.1.1.95 | FGL37_RS16670 [WP_028068898_1] or FGL37_RS07845 [WP_028071163_1] or FGL37_RS17935 [WP_028071245_1] or FGL37_RS08855 [WP_028071741_1] or FGL37_RS10665 [WP_028072065_1] | -
Phosphoserine transaminase | 3-Phosphohydroxypyruvate + L-Glutamate → 2-Oxoglutarate + O-Phospho-L-serine | cytosol | 2.6.1.52 | serC [WP_028068899_1] | -
L-serine deaminase | L-Serine → Ammonium + Pyruvate | cytosol | 4.3.1.19 | FGL37_RS08950 [WP_028071759_1] | -